One subsystem of AGORA2 Pediococcus acidilactici ERR2221316, a genome-scale metabolic model of Pediococcus acidilactici ERR2221316, version 2.01: 29 reactions and 34 genes.
Reactions are grouped by the subsystem they have in other AGORA2 strains.

1. 6-phospho-beta-glucosidase, EC 3.2.1.86
   H2O + Salicin 6-phosphate → 2-(Hydroxymethyl)phenol + D-Glucose 6-phosphate  (cytoplasm)
   Genes: ERR2221316.contigs.RAST.CDS.1854 or ERR2221316.contigs.RAST.CDS.1260 or ERR2221316.contigs.RAST.CDS.112 or ERR2221316.contigs.RAST.CDS.1465 or ERR2221316.contigs.RAST.CDS.185 or ERR2221316.contigs.RAST.CDS.1422

2. alpha-D-Glucose 6-phosphate ketol-isomerase, EC 5.3.1.9
   D-Glucose 6-phosphate ⇌ beta-D-glucose 6-phosphate  (cytoplasm)
   Genes: ERR2221316.contigs.RAST.CDS.882

3. beta-D-Glucose 6-phosphate ketol-isomerase, EC 5.3.1.9
   beta-D-glucose 6-phosphate ⇌ D-Fructose 6-phosphate  (cytoplasm)
   Genes: ERR2221316.contigs.RAST.CDS.882

4. Phosphofructokinase, EC 2.7.1.11
   ATP + D-Fructose 6-phosphate → ADP + D-Fructose 1,6-bisphosphate + H+  (cytoplasm)
   Genes: ERR2221316.contigs.RAST.CDS.1889

5. Fructose-Bisphosphate Aldolase, EC 4.1.2.13
   D-Fructose 1,6-bisphosphate ⇌ Dihydroxyacetone phosphate + Glyceraldehyde 3-phosphate  (cytoplasm)
   Genes: ERR2221316.contigs.RAST.CDS.880

6. Triose-Phosphate Isomerase, EC 5.3.1.1
   Dihydroxyacetone phosphate ⇌ Glyceraldehyde 3-phosphate  (cytoplasm)
   Genes: ERR2221316.contigs.RAST.CDS.600

7. Glyceraldehyde-3-Phosphate Dehydrogenase, EC 1.2.1.12, 1.2.1.59
   Glyceraldehyde 3-phosphate + NAD+ + phosphate ⇌ 3-Phospho-D-glyceroyl phosphate + H+ + NADH  (cytoplasm)
   Genes: ERR2221316.contigs.RAST.CDS.602

8. Acylphosphatase, EC 3.6.1.7
   3-Phospho-D-glyceroyl phosphate + H2O → 3-Phospho-D-glycerate + H+ + phosphate  (cytoplasm)
   Genes: ERR2221316.contigs.RAST.CDS.1594

9. Phosphoglycerate Kinase, EC 2.7.2.3
   3-Phospho-D-glycerate + ATP ⇌ 3-Phospho-D-glyceroyl phosphate + ADP  (cytoplasm)
   Genes: ERR2221316.contigs.RAST.CDS.601

10. Phosphoglycerate Mutase, EC 5.4.2.1, 5.4.2.11, 5.4.2.12
   D-Glycerate 2-phosphate ⇌ 3-Phospho-D-glycerate  (cytoplasm)
   Genes: ERR2221316.contigs.RAST.CDS.506 or ERR2221316.contigs.RAST.CDS.1188

11. Fructose-Bisphosphatase, EC 3.1.3.11
   D-Fructose 1,6-bisphosphate + H2O → D-Fructose 6-phosphate + phosphate  (cytoplasm)
   Genes: ERR2221316.contigs.RAST.CDS.301

12. Glucose-6-Phosphate Isomerase, EC 5.3.1.9
   D-Glucose 6-phosphate ⇌ D-Fructose 6-phosphate  (cytoplasm)
   Genes: ERR2221316.contigs.RAST.CDS.882

13. Phosphoglucomutase, EC 5.4.2.2, 5.4.2.5, 5.4.2.8
   D-Glucose 1-phosphate ⇌ D-Glucose 6-phosphate  (cytoplasm)

14. Salicin 6 phosphate glucohydrolase, EC 3.2.1.86
   H2O + Salicin 6-phosphate → 2-(Hydroxymethyl)phenol + beta-D-glucose 6-phosphate  (cytoplasm)
   Genes: ERR2221316.contigs.RAST.CDS.112 or ERR2221316.contigs.RAST.CDS.1465 or ERR2221316.contigs.RAST.CDS.185 or ERR2221316.contigs.RAST.CDS.1422 or ERR2221316.contigs.RAST.CDS.1260 or ERR2221316.contigs.RAST.CDS.1854

15. Arbutin 6-phosphate glucohydrolase, EC 3.2.1.86
   Arbutin 6-phosphate + H2O → D-Glucose 6-phosphate + Hydroquinone  (cytoplasm)
   Genes: ERR2221316.contigs.RAST.CDS.1260 or ERR2221316.contigs.RAST.CDS.1854 or ERR2221316.contigs.RAST.CDS.1465 or ERR2221316.contigs.RAST.CDS.112 or ERR2221316.contigs.RAST.CDS.185 or ERR2221316.contigs.RAST.CDS.1422

16. Arbutin 6-phosphate glucohydrolase, EC 3.2.1.86
   Arbutin 6-phosphate + H2O → beta-D-glucose 6-phosphate + Hydroquinone  (cytoplasm)
   Genes: ERR2221316.contigs.RAST.CDS.185 or ERR2221316.contigs.RAST.CDS.112 or ERR2221316.contigs.RAST.CDS.1465 or ERR2221316.contigs.RAST.CDS.1422 or ERR2221316.contigs.RAST.CDS.1260 or ERR2221316.contigs.RAST.CDS.1854

17. alcohol dehydrogenase (ethanol), EC 1.1.1.1, 1.1.1.71
   Ethanol + NAD+ ⇌ Acetaldehyde + H+ + NADH  (cytoplasm)
   Genes: ERR2221316.contigs.RAST.CDS.1508 or ERR2221316.contigs.RAST.CDS.540 or ERR2221316.contigs.RAST.CDS.541 or ERR2221316.contigs.RAST.CDS.530

18. 6-phospho-beta-glucosidase, EC 3.2.1.86
   6-Phospho-beta-D-glucosyl-(1,4)-D-glucose + H2O → D-Glucose 6-phosphate + D-glucose  (cytoplasm)
   Genes: ERR2221316.contigs.RAST.CDS.185 or ERR2221316.contigs.RAST.CDS.1465 or ERR2221316.contigs.RAST.CDS.112 or ERR2221316.contigs.RAST.CDS.1422 or ERR2221316.contigs.RAST.CDS.1854 or ERR2221316.contigs.RAST.CDS.1260

19. aldose 1-epimerase (glucose), reversible, EC 5.1.3.3
   beta D-glucose ⇌ D-glucose  (cytoplasm)
   Genes: ERR2221316.contigs.RAST.CDS.1237 or ERR2221316.contigs.RAST.CDS.1528 or ERR2221316.contigs.RAST.CDS.1475

20. Hexokinase (D-Glucose:ATP), EC 2.7.1.1, 2.7.1.2
   ATP + D-glucose → ADP + D-Glucose 6-phosphate + H+  (cytoplasm)
   Genes: ERR2221316.contigs.RAST.CDS.1609

21. Enolase, EC 4.2.1.11
   D-Glycerate 2-phosphate ⇌ H2O + Phosphoenolpyruvate  (cytoplasm)
   Genes: ERR2221316.contigs.RAST.CDS.1189 or ERR2221316.contigs.RAST.CDS.599

22. Pyruvate Kinase, EC 2.7.1.40
   ADP + H+ + Phosphoenolpyruvate → ATP + Pyruvate  (cytoplasm)
   Genes: ERR2221316.contigs.RAST.CDS.1888

23. L-Lactate Dehydrogenase, EC 1.1.1.27
   L-lactate + NAD+ ⇌ H+ + NADH + Pyruvate  (cytoplasm)
   Genes: ERR2221316.contigs.RAST.CDS.1020 or ERR2221316.contigs.RAST.CDS.365

24. phosphoenolpyruvate synthase, EC 2.7.9.2
   ATP + H2O + Pyruvate → AMP + 2 H+ + Phosphoenolpyruvate + phosphate  (cytoplasm)
   Genes: ERR2221316.contigs.RAST.CDS.974

25. fructose-1-phosphate kinase, EC 2.7.1.56
   ATP + D-Fructose 1-phosphate → ADP + D-Fructose 1,6-bisphosphate + H+  (cytoplasm)
   Genes: (ERR2221316.contigs.RAST.CDS.299 or ERR2221316.contigs.RAST.CDS.1989) and unknown gene

26. ATPD-glucose 6-phosphotransferase, EC 2.7.1.1
   ATP + beta D-glucose → ADP + beta-D-glucose 6-phosphate + H+  (cytoplasm)
   Genes: ERR2221316.contigs.RAST.CDS.1609

27. pyruvate dehydrogenase (dihydrolipoamide) reversible, EC 2.3.1.12
   S-Acetyldihydrolipoamide + CoA ⇌ Acetyl-CoA + dihydrolipoamide  (cytoplasm)
   Genes: ERR2221316.contigs.RAST.CDS.1255

28. pyruvate dehydrogenase (dihydrolipoamide dehydrogenase), EC 1.8.1.4
   dihydrolipoamide + NAD+ → H+ + lipoamide + NADH  (cytoplasm)
   Genes: ERR2221316.contigs.RAST.CDS.1254

29. Phosphofructokinase, EC 2.7.1.11
   ATP + D-Tagatose 6-phosphate → ADP + H+ + D-Tagatose 1,6-biphosphate  (cytoplasm)
   Genes: ((ERR2221316.contigs.RAST.CDS.299 or ERR2221316.contigs.RAST.CDS.1989) and unknown gene) or ERR2221316.contigs.RAST.CDS.1889

Subsystem: Glycolysis/gluconeogenesis